Pantothenate and CoA biosynthesis in Rickettsia africae (strain ESF-5)
Subsystem of Path2Models BMID000000141157, a genome-scale metabolic model of Rickettsia africae (strain ESF-5). It holds 7 reactions and 6 genes.
The model assigns no subsystems; reactions are grouped by the KEGG pathway of their KEGG reaction, so a group may be only a fragment of its pathway. Arrows are two-way because the pipeline did not curate directions.

1. L-Valine:2-oxoglutarate aminotransferase (MNXR32586_i), EC 2.6.1.42, 2.6.1.6
   3-methyl-2-oxobutanoate + L-glutamate ⇌ L-valine zwitterion + 2-oxoglutarate  (intracellular)
   Genes: RAF_ORF0553 or MetaCyc_GJCT_518_MONOMER

2. ATP:dephospho-CoA 3'-phosphotransferase (MNXR1772_i), EC 2.7.1.24
   H(+) + CoA + ADP ⇌ ATP + 3'-dephospho-CoA(2-)  (intracellular)
   Genes: RAF_ORF1019 or MetaCyc_GJCT_950_MONOMER

3. ATP:pantetheine-4'-phosphate adenylyltransferase (MNXR4514_i), EC 2.7.7.3
   H(+) + ATP + D-pantetheine 4'-phosphate ⇌ diphosphate(3-) + 3'-dephospho-CoA(2-)  (intracellular)

4. (R)-4'-Phosphopantothenate:L-cysteine ligase (MNXR4400_i), EC 6.3.2.5
   (R)-4'-phosphopantothenate + L-cysteine zwitterion + CTP(3-) ⇌ H(+) + diphosphate(3-) + CMP + N-[(R)-4-phosphonatopantothenoyl]-L-cysteinate  (intracellular)

5. N-[(R)-4'-Phosphopantothenoyl]-L-cysteine carboxy-lyase (MNXR4382_i), EC 4.1.1.36
   H(+) + N-[(R)-4-phosphonatopantothenoyl]-L-cysteinate ⇌ CO(2) + D-pantetheine 4'-phosphate  (intracellular)

6. [Acyl-carrier-protein] 4'-pantetheine-phosphohydrolase (MNXR35616_i), EC 3.1.4.14
   H2O + holo-[acyl-carrier protein] ⇌ apo-[acyl-carrier protein] + D-pantetheine 4'-phosphate  (intracellular)

7. CoA:apo-[acyl-carrier-protein] pantetheinephosphotransferase (MNXR35618_i), EC 2.7.8.-, 2.7.8.7
   CoA + apo-[acyl-carrier protein] ⇌ adenosine 3',5'-bisphosphate + holo-[acyl-carrier protein]  (intracellular)
   Genes: RAF_ORF0798 or MetaCyc_GJCT_750_MONOMER